L-isoleucine biosynthesis in Telmatocola sphagniphila

Class: Amino-acid biosynthesis. Proteins placed by automatic annotation (unreviewed entries).

Sub-pathway: 2-oxobutanoate from pyruvate
Step 1 of 3: (R)-citramalate synthase (EC 2.3.3.21). Genes: cimA (KIH39_10590, A0A8E6EWZ3)
  pyruvate + acetyl-CoA + H2O = (3R)-citramalate + CoA + H(+) [RHEA:19045]

Sub-pathway: L-isoleucine from 2-oxobutanoate
Step 1 of 4: acetolactate synthase (EC 2.2.1.6). Genes: ilvB (KIH39_13035, A0A8E6BD85), ilvN (KIH39_00850, A0A8E6EVE5)
  2 pyruvate + H(+) = (2S)-2-acetolactate + CO2 [RHEA:25249]
Step 3 of 4: dihydroxy-acid dehydratase (EC 4.2.1.9). Genes: ilvD (KIH39_04295, A0A8E6B8C8)
  (2R)-2,3-dihydroxy-3-methylbutanoate = 3-methyl-2-oxobutanoate + H2O [RHEA:24809]
  (2R,3R)-2,3-dihydroxy-3-methylpentanoate = (S)-3-methyl-2-oxopentanoate + H2O [RHEA:27694]
Step 4 of 4: branched-chain-amino-acid transaminase (EC 2.6.1.42). Genes: ilvE (KIH39_14490, A0A8E6ETK4)
  L-isoleucine + 2-oxoglutarate = (S)-3-methyl-2-oxopentanoate + L-glutamate [RHEA:24801]
  L-leucine + 2-oxoglutarate = 4-methyl-2-oxopentanoate + L-glutamate [RHEA:18321]
  L-valine + 2-oxoglutarate = 3-methyl-2-oxobutanoate + L-glutamate [RHEA:24813]

Not placed at a step:
Other members. Genes: ilvC (KIH39_23335, A0A8E6B4R8)
